Pathway: Streptomycin biosynthesis - Yinghuangia sp. ASG 101
KEGG pathway yia00521
Organism: Yinghuangia sp. ASG 101 (Prokaryotes > Bacteria > Actinomycetota > Yinghuangia)
The steps and any description are KEGG's general ones. This genome's genes are matched to them by orthology.
Class: Metabolism > Biosynthesis of other secondary metabolites

[dTDP-L-Rha biosynthesis, Glc-1P => dTDP-L-Rha (module M00793, partly present)]
1. D-Glucose 1-phosphate => dTDP-glucose. dTTP + D-Glucose 1-phosphate <=> Diphosphate + dTDP-glucose (R02328, EC 2.7.7.24). Catalysed by glucose-1-phosphate thymidylyltransferase: LO772_07275.
2. dTDP-glucose => dTDP-4-oxo-6-deoxy-D-glucose. dTDP-glucose <=> dTDP-4-oxo-6-deoxy-D-glucose + H2O (R06513, EC 4.2.1.46). Catalysed by dTDP-glucose 4,6-dehydratase: rfbB (LO772_07280).
3. dTDP-4-oxo-6-deoxy-D-glucose => dTDP-4-dehydro-beta-L-rhamnose. Reaction R06514. No gene is listed for this step.
4. dTDP-4-dehydro-beta-L-rhamnose => dTDP-L-rhamnose. Reaction R02777. No gene is listed for this step.

[Further reactions]
D-Glucose 6-phosphate <=> 1D-myo-Inositol 3-phosphate (R07324, EC 5.5.1.4). Catalysed by myo-inositol-1-phosphate synthase: LO772_18030.
1D-myo-Inositol 3-phosphate => myo-Inositol. 1D-myo-Inositol 3-phosphate + H2O <=> myo-Inositol + Orthophosphate (R01187, EC 3.1.3.25). Catalysed by myo-inositol-1(or 4)-monophosphatase: LO772_09835, LO772_27155.
myo-Inositol => 2,4,6/3,5-Pentahydroxycyclohexanone. myo-Inositol + NAD+ <=> 2,4,6/3,5-Pentahydroxycyclohexanone + NADH + H+ (R01183, EC 1.1.1.18). Catalysed by myo-inositol 2-dehydrogenase / D-chiro-inositol 1-dehydrogenase: LO772_34770.
D-Glucose => D-Glucose 6-phosphate. ATP + D-Glucose <=> ADP + D-Glucose 6-phosphate (R00299, EC 2.7.1.2). Catalysed by glucokinase: glk (LO772_17270); glucokinase: LO772_02615, LO772_03915, LO772_24320, LO772_30135.
